Cell cycle organisation > mitosis and meiosis > meiotic recombination > DNA strand exchange > RPA presynaptic filament assembly factor complex
Medicago truncatula, MapMan bin assignment (PLAZA 5.0)

Identifier: 13.3.5.4.4
Parent bin: Cell cycle organisation > mitosis and meiosis > meiotic recombination > DNA strand exchange
Child terms with annotated genes: Cell cycle organisation > mitosis and meiosis > meiotic recombination > DNA strand exchange > RPA presynaptic filament assembly factor complex > component RPA1 (3); Cell cycle organisation > mitosis and meiosis > meiotic recombination > DNA strand exchange > RPA presynaptic filament assembly factor complex > component RPA2 (2); Cell cycle organisation > mitosis and meiosis > meiotic recombination > DNA strand exchange > RPA presynaptic filament assembly factor complex > component RPA3 (3)

Cell cycle organisation > mitosis and meiosis > meiotic recombination > DNA strand exchange > RPA presynaptic filament assembly factor complex > component RPA1 (3):
Medtr2g041270, Medtr3g047950, Medtr4g109580

Cell cycle organisation > mitosis and meiosis > meiotic recombination > DNA strand exchange > RPA presynaptic filament assembly factor complex > component RPA2 (2):
Medtr1g009890, Medtr4g127950

Cell cycle organisation > mitosis and meiosis > meiotic recombination > DNA strand exchange > RPA presynaptic filament assembly factor complex > component RPA3 (3):
Medtr1g112020, Medtr1g112040, Medtr7g104870
